RNA degradation - Kitasatospora aureofaciens
KEGG pathway kau03018
Organism: Kitasatospora aureofaciens (Prokaryotes > Bacteria > Actinomycetota > Kitasatospora)
Genes are placed on KEGG's reference pathway by orthology. The organism may not use every step.
Class: Genetic Information Processing > Folding, sorting and degradation

The correct processing, quality control and turnover of cellular RNA molecules are critical to many aspects in the expression of genetic information. In eukaryotes, two major pathways of mRNA decay exist and both pathways are initiated by poly(A) shortening of the mRNA. In the 5' to 3' pathway, this is followed by decapping which then permits the 5' to 3' exonucleolytic degradation of transcripts. In the 3' to 5' pathway, the exosome, a large multisubunit complex, plays a key role. The exosome exists in archaeal cells, too. In bacteria, endoribonuclease E, a key enzyme involved in RNA decay and processing, organizes a protein complex called degradosome. RNase E or R interacts with the phosphate-dependent exoribonuclease polynucleotide phosphorylase, DEAD-box helicases, and additional factors in the RNA-degrading complex.

## Genes
* B6264_17205: ribonuclease E/G [K08300; EC 3.1.26.12]
* B6264_08450: phosphopyruvate hydratase [K01689; EC 4.2.1.11]
* B6264_16830: polyribonucleotide nucleotidyltransferase [K00962; EC 2.7.7.8]
* B6264_05570: recombinase RecQ [K03654; EC 5.6.2.4]
* B6264_07045: transcription termination factor Rho [K03628]
* B6264_16860: RNase J family beta-CASP ribonuclease [K12574; EC 3.1.-.-]
* B6264_02890: molecular chaperone DnaK [K04043]
* B6264_11970: molecular chaperone DnaK [K04043]
* B6264_22605: hypothetical protein [K04043]
* B6264_14600: molecular chaperone GroEL [K04077; EC 5.6.1.7]
* B6264_09630: molecular chaperone GroEL [K04077; EC 5.6.1.7]
* B6264_09995: RNA degradosome polyphosphate kinase [K00937; EC 2.7.4.1]
* B6264_21740: polyphosphate kinase 2 [K22468; EC 2.7.4.34]
* B6264_11545: CCA tRNA nucleotidyltransferase [K00970; EC 2.7.7.19]
